Organism: Allium sativum
Source: MapMan bin assignment (PLAZA 5.0)

Genes assigned to this bin (1):
- Asa7G05705

MapMan bin: RNA processing > pre-mRNA splicing > spliceosome assembly and disassembly > Intron-Lariat Spliceosome (ILS) complex > component ILP1
Identifier: 16.2.7.3.1
Parent bin: RNA processing > pre-mRNA splicing > spliceosome assembly and disassembly > Intron-Lariat Spliceosome (ILS) complex
